Organism: Kosmotoga olearia TBF 19.5.1. Proteins placed by automatic annotation (unreviewed entries).

Sub-pathway: alpha-ribazole from 5,6-dimethylbenzimidazole
Step 1 of 2: nicotinate-nucleotide--dimethylbenzimidazole phosphoribosyltransferase (EC 2.4.2.21). Genes: cobT (Kole_0453, C5CE68)
  5,6-dimethylbenzimidazole + nicotinate beta-D-ribonucleotide = alpha-ribazole 5'-phosphate + nicotinate + H(+) [RHEA:11196]

Pathway: alpha-ribazole biosynthesis (nucleoside biosynthesis) in Kosmotoga olearia TBF 19.5.1.
